A KEGG organism pathway
Organism: Acinetobacter zhairuonensis (Prokaryotes > Bacteria > other Gammaproteobacteria > Acinetobacter)
Genes are placed on KEGG's reference pathway by orthology. The organism may not use every step.
Only part of this genome's gene assignments is listed here.

[Reactions]
GTP => 2,5-Diamino-6-(5-phospho-D-ribosylamino)pyrimidin-4(3H)-one. GTP + 4 H2O <=> Formate + 2,5-Diamino-6-(5-phospho-D-ribosylamino)pyrimidin-4(3H)-one + 2 Orthophosphate (R00425, EC 3.5.4.25). Catalysed by GTP cyclohydrolase II: ribA (ACJQW4_06795); 3,4-dihydroxy 2-butanone 4-phosphate synthase / GTP cyclohydrolase II: ribBA (ACJQW4_04690).
D-Ribulose 5-phosphate => L-3,4-Dihydroxybutan-2-one 4-phosphate. D-Ribulose 5-phosphate <=> L-3,4-Dihydroxybutan-2-one 4-phosphate + Formate (R07281, EC 4.1.99.12). Catalysed by 3,4-dihydroxy 2-butanone 4-phosphate synthase / GTP cyclohydrolase II: ribBA.
5-Amino-6-(1-D-ribitylamino)uracil + L-3,4-Dihydroxybutan-2-one 4-phosphate => 6,7-Dimethyl-8-(D-ribityl)lumazine. 5-Amino-6-(1-D-ribitylamino)uracil + L-3,4-Dihydroxybutan-2-one 4-phosphate <=> 6,7-Dimethyl-8-(D-ribityl)lumazine + 2 H2O + Orthophosphate (R04457, EC 2.5.1.78). Catalysed by 6,7-dimethyl-8-ribityllumazine synthase: ribE (ACJQW4_04695).

The pathway described above: Riboflavin metabolism - Acinetobacter zhairuonensis
KEGG pathway azu00740
Class: Metabolism > Metabolism of cofactors and vitamins
